A KEGG organism pathway
Organism: Desulfovibrio legallii GTC18478
The steps and any description are KEGG's general ones. This genome's genes are matched to them by orthology.
Only part of this genome's gene assignments is listed here.

[Reaction sequence 1]
1. Acetyl-CoA <=> Acetyl phosphate. Acetyl-CoA + Orthophosphate <=> CoA + Acetyl phosphate (R00230, EC 2.3.1.8). Catalysed by phosphate acetyltransferase: pta (GTC18478_11910).
2. Acetyl phosphate <=> Acetate. ATP + Acetate <=> ADP + Acetyl phosphate (R00315, EC 2.7.2.1). Catalysed by acetate kinase: GTC18478_11900.

[Further reactions]
* 2-Oxoglutarate => Isocitrate. Isocitrate + NADP+ <=> 2-Oxoglutarate + CO2 + NADPH + H+ (R00267, EC 1.1.1.42). Catalysed by isocitrate dehydrogenase: icd (GTC18478_07960).
* Acetate => Acetyl-CoA. ATP + Acetate + CoA <=> AMP + Diphosphate + Acetyl-CoA (R00235, EC 6.2.1.1). Catalysed by acetyl-CoA synthetase: acs (GTC18478_05150).

Name of this pathway: Carbon fixation pathways in prokaryotes - Desulfovibrio legallii GTC18478
KEGG pathway dlg00720
Class: Metabolism > Energy metabolism

[Modules complete in this genome]
* Phosphate acetyltransferase-acetate kinase pathway, acetyl-CoA => acetate (M00579)
